One subsystem of AGORA2 Mobiluncus holmesii ATCC 35242, a genome-scale metabolic model of Mobiluncus holmesii ATCC 35242, version 2.01: 11 reactions and 14 genes.
Reactions are grouped by the subsystem they have in other AGORA2 strains.

1. N-Acetylglucosamine 2-Epimerase, EC 5.1.3.8
   N-acetyl-D-glucosamine ⇌ N-acetyl-D-mannosamine  (cytoplasm)
   Genes: HMPREF0576_RS08160 or HMPREF0576_RS02175
   KEGG R01207; MetaNetX MNXR95247

2. UDP-N-acetyl-D-glucosamine 2-epimerase (Hydrolysis), EC 3.2.1.183, 5.1.3.14, 5.1.3.7
   H2O + UDP-N-acetyl-alpha-D-glucosamine(2-) ⇌ N-acetyl-D-mannosamine + H+ + UDP  (cytoplasm)
   Genes: HMPREF0576_RS06105 or HMPREF0576_RS06070 or HMPREF0576_RS06000
   KEGG R00414; MetaNetX MNXR105025

3. N-Acetylglucosamine-6-Phosphate Deacetylase, EC 3.5.1.25
   N-acetyl-D-glucosamine 6-phosphate(2-) + H2O → Acetate + D-Glucosamine 6-phosphate  (cytoplasm)
   Genes: HMPREF0576_RS05810 or HMPREF0576_RS05210
   Rhea 22939; KEGG R02059; MetaNetX MNXR95528

4. Glucosamine-6-Phosphate Deaminase, EC 3.5.99.6
   D-Glucosamine 6-phosphate + H2O → D-Fructose 6-phosphate + Ammonium  (cytoplasm)
   Genes: HMPREF0576_RS05205 or HMPREF0576_RS06505
   Rhea 12175; KEGG R00765; MetaNetX MNXR99905

5. Glutamine-Fructose-6-Phosphate Transaminase, EC 2.6.1.16
   D-Fructose 6-phosphate + L-glutamine → D-Glucosamine 6-phosphate + L-glutamate  (cytoplasm)
   Genes: HMPREF0576_RS00905
   MetaNetX MNXR100107

6. UDP-N-Acetylglucosamine Diphosphorylase, EC 2.7.7.23
   N-Acetyl-D-glucosamine 1-phosphate + H+ + UTP → Diphosphate + UDP-N-acetyl-alpha-D-glucosamine(2-)  (cytoplasm)
   Genes: HMPREF0576_RS00075 and HMPREF0576_RS00075
   MetaNetX MNXR105033

7. UDP-N-acetylglucosamine 2-epimerase, EC 5.1.3.14
   UDP-N-acetyl-alpha-D-glucosamine(2-) ⇌ UDP-N-acetyl-D-mannosamine  (cytoplasm)
   Genes: HMPREF0576_RS06000 or HMPREF0576_RS06070 or HMPREF0576_RS06105
   MetaNetX MNXR55976

8. UDP-N-Acetylglucosamine 4-Epimerase, EC 5.1.3.7
   UDP-N-acetyl-alpha-D-glucosamine(2-) ⇌ UDP-N-acetyl-D-galactosamine(2-)  (cytoplasm)
   Genes: HMPREF0576_RS08005
   MetaNetX MNXR55978

9. UDP-N-acetylglucosamine acyltransferase, EC 2.3.1.129
   (R)-3-Hydroxytetradecanoyl-[acyl-carrier protein] + UDP-N-acetyl-alpha-D-glucosamine(2-) ⇌ acyl carrier protein + UDP-3-O-(3-hydroxytetradecanoyl)-N-acetylglucosamine  (cytoplasm)
   MetaNetX MNXR38095

10. UDP-N-acetylglucosamine 1-carboxyvinyltransferase (EC 2.5.1.7)
   Phosphoenolpyruvate + UDP-N-acetyl-alpha-D-glucosamine(2-) ⇌ phosphate + UDP-N-acetyl-3-O-(1-carboxyvinyl)-D-glucosamine  (cytoplasm)
   Genes: HMPREF0576_RS05385
   MetaNetX MNXR55980

11. UDPgalactopyranose mutase, EC 5.4.99.9
   UDP-D-galactose(2-) → UDP-D-galacto-1,4-furanose  (cytoplasm)
   Genes: HMPREF0576_RS07875
   MetaNetX MNXR55999

Subsystem: Aminosugar metabolism